KBase model GCF_000231015.2: Methane metabolism
Organism: Desulfurococcus amylolyticus DSM 16532
3 reactions and 3 genes.
The model file names no subsystems; reactions are grouped by the subsystem or pathway that their identifiers have in BiGG, VMH, KEGG or MetaCyc, so a group may be only a fragment of its pathway.

1. D-Fructose-1,6-bisphosphate 1-phosphohydrolase (rxn00549_c0), EC 3.1.3.11
   H2O + D-fructose-1,6-bisphosphate <-> Phosphate + D-fructose-6-phosphate  (cytosol)
   Genes: fbp [DESFE_RS06805]

2. D-arabino-hex-3-ulose-6-phosphate isomerase (rxn03644_c0), EC 5.3.1.27
   D-arabino-6-Phospho-hex-3-ulose <-> D-fructose-6-phosphate  (cytosol)
   Genes: hxlB [DESFE_RS01505]

3. D-fructose-1,6-bisphosphate D-glyceraldehyde-3-phosphate-lyase (glycerone-phosphate-forming) (rxn00786_c0), EC 4.1.2.13
   D-fructose-1,6-bisphosphate <-> Glycerone-phosphate + Glyceraldehyde3-phosphate  (cytosol)
   Genes: fba [DESFE_RS03580]

Genes: fbp, fba, hxlB